Chloroalkane and chloroalkene degradation in unclassified Oscillospiraceae (metagenomic species pangenome msp_0192)
Subsystem of Gut microbiome atlas model msp_0192, a genome-scale metabolic model of unclassified Oscillospiraceae (metagenomic species pangenome msp_0192). It holds 4 reactions.
The model file names no subsystems; reactions are grouped by the subsystem or pathway that their identifiers have in BiGG, VMH, KEGG or MetaCyc, so a group may be only a fragment of its pathway.

reaction | equation | compartment | EC | gene rule | PMID
rxn03552 | H2O + 3-Chloroallyl aldehyde -> 3 H+ + trans-3-Chloroacrylic acid | cytosol | 1.2.1.3 | - | -
Chloroacetaldehyde:NAD+ oxidoreductase | H2O + NAD + 2-Chloroethanal -> NADH + 2 H+ + Chloroacetic acid | cytosol | 1.2.1.3 | - | -
rxn06890 | H2O + cis-3-Chloroallyl aldehyde -> 3 H+ + cis-3-Chloroacrylic acid | cytosol | 1.2.1.3 | - | -
rxn06926 | H2O + ATP + H+ + Ethyne + Reducedferredoxin <-> ADP + Phosphate + Ethylene + Oxidizedferredoxin | cytosol | 1.18.6.1 | - | -